# Mucin type O-glycan biosynthesis - Enhydra lutris kenyoni (northern sea otter)
KEGG pathway elk00512
Organism: Enhydra lutris kenyoni (northern sea otter) (Eukaryotes > Animals > Mammals > Carnivora)
The steps and any description are KEGG's general ones. This genome's genes are matched to them by orthology.
Class: Metabolism > Glycan biosynthesis and metabolism

[O-glycan biosynthesis, mucin type core (module M00056, complete in this genome)]
1) [Protein]-L-serine + UDP-N-acetyl-D-galactosamine => Tn antigen. UDP-N-acetyl-D-galactosamine + [Protein]-L-serine <=> UDP + Tn antigen (R05907, EC 2.4.1.41). Catalysed by polypeptide N-acetylgalactosaminyltransferase: 111139782, 111140912, 111142069, 111142596, 111145595, 111145652, 111145937, 111146240, 111148599, 111153324, 111154055, 111154121, 111154392, 111154436, 111154996, 111157037, 111157228, 111157801, 111159475, 111159699, 111160476, 111160477.
2) Tn antigen => Thomsen-Friedenreich antigen. UDP-D-galactose + Tn antigen <=> UDP + Thomsen-Friedenreich antigen (R05908, EC 2.4.1.122). Catalysed by glycoprotein-N-acetylgalactosamine 3-beta-galactosyltransferase: 111147376.
3) Thomsen-Friedenreich antigen => (Gal)1 (GalNAc)1 (GlcNAc)1 (Ser/Thr)1. UDP-N-acetyl-D-glucosamine + Thomsen-Friedenreich antigen <=> UDP + G00025 (R05912, EC 2.4.1.102). Catalysed by beta-1,3-galactosyl-O-glycosyl-glycoprotein beta-1,6-N-acetylglucosaminyltransferase: GCNT1 (111153608); N-acetylglucosaminyltransferase 3, mucin type: 111153372; beta-1,6-N-acetylglucosaminyltransferase 4: GCNT4 (111148391).
4) From the product of step 1: Tn antigen => (GalNAc)1 (GlcNAc)1 (Ser/Thr)1. UDP-N-acetyl-D-glucosamine + Tn antigen <=> UDP + G00028 (R05909, EC 2.4.1.147). Catalysed by acetylgalactosaminyl-O-glycosyl-glycoprotein beta-1,3-N-acetylglucosaminyltransferase: 111140080.
5) (GalNAc)1 (GlcNAc)1 (Ser/Thr)1 => (GalNAc)1 (GlcNAc)2 (Ser/Thr)1. UDP-N-acetyl-D-glucosamine + G00028 <=> UDP + G00029 (R05915, EC 2.4.1.148). Catalysed by N-acetylglucosaminyltransferase 3, mucin type: 111153372.
6) From the product of step 1: Tn antigen => (GalNAc)1 (GlcNAc)1 (Ser/Thr)1. UDP-N-acetyl-D-glucosamine + Tn antigen <=> UDP + G00031 (R05910, EC 2.4.1.102). Catalysed by beta-1,3-galactosyl-O-glycosyl-glycoprotein beta-1,6-N-acetylglucosaminyltransferase: GCNT1.

[Further reactions]
Tn antigen => Sialyl-Tn antigen. CMP-N-acetylneuraminate + Tn antigen <=> CMP + Sialyl-Tn antigen (R05911, EC 2.4.3.3). Catalysed by alpha-N-acetylgalactosaminide alpha-2,6-sialyltransferase (sialyltransferase 7A): 111160465.
Thomsen-Friedenreich antigen => Sialyl T antigen. CMP-N-acetylneuraminate + Thomsen-Friedenreich antigen <=> CMP + Sialyl T antigen (R05913, EC 2.4.3.4). Catalysed by beta-galactoside alpha-2,3-sialyltransferase (sialyltransferase 4A): 111146617; beta-galactoside alpha-2,3-sialyltransferase (sialyltransferase 4B): 111152925.
Sialyl T antigen => (Gal)1 (GalNAc)1 (Neu5Ac)2 (Ser/Thr)1. CMP-N-acetylneuraminate + Sialyl T antigen <=> CMP + G00027 (R05914, EC 2.4.3.3, 2.4.3.7). Catalysed by N-acetylgalactosaminide alpha-2,6-sialyltransferase (sialyltransferase 7C): 111143388; N-acetylgalactosaminide alpha-2,6-sialyltransferase (sialyltransferase 7D): 111146222; alpha-N-acetylgalactosaminide alpha-2,6-sialyltransferase (sialyltransferase 7A): 111160465; alpha-N-acetylgalactosaminide alpha-2,6-sialyltransferase (sialyltransferase 7B): 111160366.
Thomsen-Friedenreich antigen => (Gal)1 (GalNAc)1 (Neu5Ac)1 (Ser/Thr)1. CMP-N-acetylneuraminate + Thomsen-Friedenreich antigen <=> CMP + G10794 (R12704, EC 2.4.3.3). Catalysed by alpha-N-acetylgalactosaminide alpha-2,6-sialyltransferase (sialyltransferase 7A): 111160465; alpha-N-acetylgalactosaminide alpha-2,6-sialyltransferase (sialyltransferase 7B): 111160366.
Thomsen-Friedenreich antigen => (Gal)1 (GalNAc)1 (GlcNAc)1 (Ser/Thr)1. UDP-N-acetyl-D-glucosamine + Thomsen-Friedenreich antigen <=> UDP + G13153 (R12705). Catalysed by beta-1,3-N-acetylglucosaminyltransferase 3: 111144118.
(GalNAc)1 (GlcNAc)1 (Ser/Thr)1 => (Gal)1 (GalNAc)1 (GlcNAc)1 (Ser/Thr)1. UDP-D-galactose + G00031 <=> UDP + G00032 (R07628, EC 2.4.1.-). Catalysed by beta-1,4-galactosyltransferase 5: 111141506.

[Modules complete in this genome]
O-glycan biosynthesis, mucin type core (M00056)
